Organism: Ceratocystis platani. Proteins placed by automatic annotation (unreviewed entries).

Sub-pathway: L-tryptophan from chorismate
Step 4 of 5: indole-3-glycerol-phosphate synthase (EC 4.1.1.48); phosphoribosylanthranilate isomerase (EC 5.3.1.24); anthranilate synthase (EC 4.1.3.27). Genes: trp-1 (CFO_g5294, A0A0F8BJA8)
  1-(2-carboxyphenylamino)-1-deoxy-D-ribulose 5-phosphate + H(+) = (1S,2R)-1-C-(indol-3-yl)glycerol 3-phosphate + CO2 + H2O [RHEA:23476]
  N-(5-phospho-beta-D-ribosyl)anthranilate = 1-(2-carboxyphenylamino)-1-deoxy-D-ribulose 5-phosphate [RHEA:21540]
  chorismate + L-glutamine = anthranilate + pyruvate + L-glutamate + H(+) [RHEA:21732]
Step 5 of 5: tryptophan synthase (EC 4.2.1.20). Genes: trp-3 (CFO_g1063, A0A0F8DL71)
  (1S,2R)-1-C-(indol-3-yl)glycerol 3-phosphate + L-serine = D-glyceraldehyde 3-phosphate + L-tryptophan + H2O [RHEA:10532]

Not placed at a step:
Other members. Genes: TRP2 (CFO_g2618, A0A0F8CWK6)

Pathway: L-tryptophan biosynthesis (amino-acid biosynthesis) in Ceratocystis platani.
